# LOC103855569 targets

Organism: Brassica rapa
Source: PlantRegMap
Method: promoter motif matches that lie in conserved elements or pass the FunTFBS conservation filter

Targets with a functional binding site (FunTFBS) (27):
LOC103830215, LOC103850638, LOC103871966, LOC103832650, LOC103839458, LOC103854232, LOC103848515, LOC103829505, LOC103827793, LOC103831373, LOC103861917, LOC103850865, LOC103860507, LOC103855852, LOC103833465, LOC103838254, LOC103865437, LOC103834401, TRNAR-ACG, LOC103837891, LOC103864936, LOC103850637, LOC103830848, LOC103875030, LOC103875194,
LOC103840568, LOC103839654

Targets with a motif in a conserved element (338):
LOC103863108, LOC103833174, LOC103861422, LOC103849968, LOC103842107, LOC103853516, LOC103859900, LOC103865575, LOC103840643, LOC103836180, LOC103843233, LOC103866993, LOC103874493, LOC103836051, LOC103842346, LOC103872980, LOC103835304, LOC103858848, LOC103856536, LOC103834065, LOC103827639, LOC103838466, LOC103857777, LOC103828166, LOC103831231,
LOC103864355, LOC103838393, LOC103857029, LOC103860005, LOC103856091, LOC103846800, LOC103862498, LOC103851301, LOC103857399, LOC103828587, LOC103870895, LOC103862379, LOC103828970, LOC103858548, LOC103870844, LOC103853454, LOC103865181, LOC103870102, LOC103848509, LOC103870641, LOC103859441, LOC103862348, LOC103831345, LOC103872404, LOC103840402,
LOC103842080, LOC103871634, LOC103872977, LOC103844513, LOC103847105, LOC103845275, LOC103872338, LOC103842714, LOC103875118, LOC103837613, LOC103836179, LOC103865723, LOC103835899, LOC103848723, LOC103829980, LOC103848020, LOC103862899, LOC103858681, LOC103873312, LOC103846902, LOC103863107, LOC103857781, LOC103832106, LOC103859308, LOC103873512,
LOC103860576, LOC103861185, LOC103841996, LOC103831638, LOC103846904, LOC103830132, LOC103850678, LOC103854614, LOC103868065, LOC103848510, LOC103843163, LOC103853749, LOC103850385, LOC103828971, LOC103857213, LOC103861252, LOC103847505, LOC103841564, LOC103830382, LOC103837231, LOC103856591, LOC103859774, LOC103853862, LOC103841391, LOC103830637,
LOC103871700, LOC103853876, LOC103828361, LOC103846389, LOC103860665, LOC103853997, LOC103847506, LOC103860307, LOC103835875, LOC103855410, LOC103860577, LOC103847514, LOC103852264, LOC103858211, LOC103850919, LOC103859092, LOC103860394, LOC103849461, LOC103866939, LOC103835318, LOC103855367, LOC103845452, LOC103835110, LOC103835017, LOC103846801,
LOC103874826, LOC103854127, LOC103862853, LOC103839607, LOC103838309, LOC103843177, LOC103843592, LOC103836273, LOC103859440, LOC103865790, LOC103862743, LOC103842898, LOC103869756, LOC103872405, LOC103840252, LOC103860701, LOC103860790, LOC103850527, LOC103851137, LOC103858847, LOC103859307, LOC103830078, LOC103868037, LOC103831210, LOC103831222,
LOC103841419, LOC103828924, LOC103869558, LOC103843927, LOC103839982, LOC103828360, LOC103862454, LOC103844669, LOC103862243, LOC103837717, LOC103830224, LOC103840758, LOC103867204, LOC103838137, LOC103865500, LOC103849439, LOC103845025, LOC103832453, TRNAW-CCA, LOC103865670, LOC103843697, LOC103869203, LOC103854137, LOC103846498, LOC103872727,
LOC103845421, LOC103844682, LOC103847345, LOC103856670, LOC103831858, LOC103856169, LOC103862996, LOC103860892, LOC103840814, LOC103861388, LOC103865143, LOC103844245, LOC103872870, LOC103839268, LOC103861482, LOC103832913, LOC103856429, LOC103858452, LOC103849805, LOC103832133, LOC103853573, LOC103838060, LOC103856715, LOC103852823, LOC103858232,
LOC103833177, LOC103853046, LOC103865954, LOC103839813, LOC103853177, LOC103870252, LOC103869576, LOC103863337, LOC103836025, LOC103831983, LOC103867404, LOC103870021, LOC103870022, LOC103844088, LOC103857438, LOC103831234, LOC103833878, LOC103841333, LOC103867110, LOC103835724, LOC103861419, LOC103834773, LOC103834366, LOC103868085, LOC103841794,
LOC103863095, LOC103838172, LOC103855790, LOC103845995, LOC103856440, LOC103866200, LOC103856942, LOC103870728, LOC103864967, TRNAD-GUC, LOC103869013, TRNAE-UUC, LOC103834840, LOC103833858, LOC103832301, LOC103839156, LOC103860441, LOC103862848, LOC103835901, LOC103867010, LOC103870137, LOC103843989, TRNAG-GCC, LOC103866827, LOC103829558,
LOC103843367, LOC103837839, LOC103854204, LOC103851645, LOC103831878, LOC103864071, LOC103861501, LOC103848566, LOC103848944, LOC103838658, LOC103853273, LOC103870073, LOC103856655, LOC103837089, LOC103851108, LOC103850344, LOC103861498, LOC103859396, LOC103856089, LOC103872461, LOC103850874, LOC103858909, LOC103869510, LOC103852182, LOC103866497,
LOC103838690, LOC103834395, LOC103852951, LOC103865664, LOC103867625, LOC103834955, LOC103851643, LOC103837778, LOC103866423, LOC103858159, LOC103854978, LOC103868378, LOC103837686, LOC103862684, LOC103859842, LOC103870409, LOC103845405, LOC103868920, LOC103861552, LOC103851667, LOC103864138, LOC103861554, LOC103840552, LOC103870060, LOC103850005,
LOC103851230, LOC103871915, LOC103867880, LOC103865722, LOC103844383, LOC103841248, LOC103836365, LOC103828782, LOC103867922, LOC103838287, LOC103843749, LOC103847073, LOC103873028, LOC103850251, LOC103858941, LOC103848030, TRNAF-GAA, LOC103872051, LOC103852564, LOC103834682, LOC103862518, LOC103853365, LOC103874952, LOC103836431, LOC103847001,
LOC103839815, LOC103846476, LOC103873576, LOC103871901, LOC103869398, LOC103830206, LOC103843595, LOC103863524, LOC103872396, LOC103838342, LOC103873800, LOC103838289, LOC103837817

Product: NAC domain-containing protein 78
